A KEGG organism pathway
Organism: Citrobacter freundii CFNIH1 (Prokaryotes > Bacteria > Enterobacteria > Citrobacter)
Derived from the reference map by orthology, which does not show that the pathway is active here.

Reaction sequence 1 (genes listed for only part of it)
Step 1: D-Glucose 1-phosphate => dTDP-glucose. dTTP + D-Glucose 1-phosphate <=> Diphosphate + dTDP-glucose (R02328, EC 2.7.7.24). Catalysed by glucose-1-phosphate thymidylyltransferase: CFNIH1_03900.
Step 2: dTDP-glucose => dTDP-4-oxo-6-deoxy-D-glucose. dTDP-glucose <=> dTDP-4-oxo-6-deoxy-D-glucose + H2O (R06513, EC 4.2.1.46). Catalysed by dTDP-glucose 4,6-dehydratase: CFNIH1_03905.
Step 3: dTDP-4-oxo-6-deoxy-D-glucose => dTDP-4-dehydro-beta-L-rhamnose. Reaction R06514. No gene is listed for this step.
Step 4: dTDP-4-dehydro-beta-L-rhamnose => dTDP-L-rhamnose. Reaction R02777. No gene is listed for this step.

Compounds on the reference map, across all species
D-Glucose 1-phosphate; dTDP-4-dehydro-beta-L-rhamnose; dTDP-glucose; dTDP-6-deoxy-beta-L-talose; dTDP-L-rhamnose; dTDP-4-amino-4,6-dideoxy-D-glucose; dTDP-D-glucuronate; dTDP-3,4-dioxo-2,6-dideoxy-D-glucose; dTDP-D-fucose; dTDP-4-dimethylamino-4,6-dideoxy-5-C-methyl-D-allose; dTDP-4-oxo-5-C-methyl-L-rhamnose; dTDP-4-amino-4,6-dideoxy-5-C-methyl-D-allose; dTDP-4-oxo-6-deoxy-D-glucose; dTDP-3-oxo-6-deoxy-D-glucose; dTDP-3-oxo-4,6-dideoxy-D-glucose; dTDP-3-amino-3,4,6-trideoxy-D-glucose; dTDP-D-desosamine; dTDP-6-deoxy-D-allose; dTDP-3-methyl-4-oxo-2,6-dideoxy-L-allose; dTDP-L-mycarose; Maltol; dTDP-L-megosamine; dTDP-L-olivose; dTDP-L-oleandrose; dTDP-4-oxo-2,6-dideoxy-D-glucose; dTDP-3-amino-3,6-dideoxy-D-glucose; dTDP-4-oxo-6-deoxy-D-allose; dTDP-4-oxo-2,6-dideoxy-L-mannose; dTDP-4-oxo-2,6-dideoxy-D-allose; dTDP-D-mycaminose; dTDP-3-amino-2,3,6-trideoxy-4-keto-D-glucose; dTDP-5-dimethyl-L-lyxose; dTDP-3-oxo-2,6-dideoxy-D-glucose; dTDP-2,6-dideoxy-D-kanosamine; dTDP-D-angolosamine; dTDP-4-oxo-2,3,6-trideoxy-D-glucose; dTDP-4-amino-2,3,4,6-tetradeoxy-D-glucose; dTDP-D-forosamine; dTDP-3-methyl-4-oxo-2,6-dideoxy-D-glucose; dTDP-3-amino-3,6-dideoxy-alpha-D-galactopyranose; dTDP-3-dimethylamino-3,6-dideoxy-alpha-D-galactopyranose; dTDP-3-dehydro-6-deoxy-alpha-D-galactopyranose; dTDP-3-acetamido-3,6-dideoxy-alpha-D-galactopyranose; dTDP-alpha-D-fucofuranose; dTDP-3-O-methyl-4-oxo-2,6-dideoxy-L-mannose; dTDP-3-N,N-dimethylamino-2,3,6-trideoxy-4-keto-D-glucose; dTDP-3-N,N-dimethylamino-4-oxo-2,3,6-trideoxy-L-allose; dTDP-4-hydroxyamino-4,6-dideoxy-alpha-D-glucose; dTDP-4-deoxy-4-thio-alpha-D-digitoxose; dTDP-3-O-methyl-beta-L-rhamnose; dTDP-4-oxo-alpha-D-xylose; dTDP-4-oxo-2-deoxy-alpha-D-pentos-2-ene; dTDP-4-oxo-2-deoxy-beta-L-xylose; dTDP-4-amino-2,4-dideoxy-beta-L-xylose; dTDP-4-methylamino-2,4-dideoxy-beta-L-xylose; dTDP-4-ethylamino-3-O-methyl-2,4-dideoxy-L-threo-pentopyranose; dTDP-3-methyl-4-oxo-alpha-D-ribopyranose; dTDP-madurosamine

This pathway is Polyketide sugar unit biosynthesis - Citrobacter freundii CFNIH1.
KEGG pathway cfd00523
Class: Metabolism > Metabolism of terpenoids and polyketides

Related pathways
* Novobiocin biosynthesis; Amino sugar and nucleotide sugar metabolism; Streptomycin biosynthesis
